AGORA2 Peptoniphilus senegalensis JC140: genome-scale metabolic model of Peptoniphilus senegalensis JC140 (version 2.01)
AGORA2 reconstructs the metabolism of human-associated microbes: drafts from KBase/ModelSEED refined with the DEMETER pipeline (Heinken et al. 2023, PMID 36658342).

The model has 948 reactions, 891 metabolites and 419 genes. Metabolites by compartment: cytoplasm 778, extracellular 113.
Reactions are grouped by the subsystem they have in other AGORA2 strains.

Subsystems (reactions, genes):
- Glycerophospholipid metabolism: 156, 11
- Exchange/demand reaction: 121, 109
- Transport, extracellular: 118, 54
- Fatty acid synthesis: 68, 4
- Cell wall biosynthesis: 56, 16
- Nucleotide interconversion: 49, 21
- Folate metabolism: 23, 13
- Pyrimidine synthesis: 23, 16
- Vitamin B12 metabolism: 22, 0
- Pyruvate metabolism: 18, 15
- Peptide metabolism: 18, 7
- Ubiquinone and other terpenoid-quinone biosynthesis: 16, 0
- Glycolysis/gluconeogenesis: 16, 14
- Butanoate metabolism: 15, 3
- Glycine, serine, alanine, and threonine metabolism: 14, 12
- Methionine and cysteine metabolism: 12, 10
- Terpenoid backbone biosynthesis: 11, 5
- Purine catabolism: 10, 6
- Arginine and proline metabolism: 10, 11
- Vitamin B2 metabolism: 10, 7
- Purine synthesis: 9, 7
- Pentose phosphate pathway: 9, 8
- NAD metabolism: 9, 6
- Valine, leucine, and isoleucine metabolism: 8, 6
- Pyrimidine catabolism: 8, 6
- Aminosugar metabolism: 8, 5
- Fatty acid oxidation: 7, 2
- CoA synthesis: 7, 5
- Thiamine metabolism: 7, 7
- Cholesterol metabolism: 7, 3
- Vitamin B6 metabolism: 6, 3
- Phenylalanine metabolism: 6, 6
- Citric acid cycle: 5, 4
- Glutamate metabolism: 5, 5
- Glutathione metabolism: 4, 8
- Propanoate metabolism: 4, 4
- Nucleotide salvage pathway: 4, 4
- Alanine and aspartate metabolism: 4, 6
- Heme synthesis: 4, 1
- Histidine metabolism: 4, 4
- Respiration: 3, 6
- Glyoxylate and dicarboxylate metabolism: 3, 2
- Inositol phosphate metabolism: 3, 1
- Unassigned: 3, 4
- Tryptophan metabolism: 2, 2
- Lysine metabolism: 2, 0
- Biotin metabolism: 2, 2
- Reactions with no subsystem: 2, 0
- Others: 2, 2
- Urea cycle: 1, 0
- Galactose metabolism: 1, 0
- tRNA Charging: 1, 1
- Tetrahydrobiopterin metabolism: 1, 1
- Biosynthesis of siderophore group nonribosomal peptides: 1, 1
- Squalene and cholesterol synthesis: 1, 1
- Oxidative phosphorylation: 1, 1
- Transport: 1, 0
- Fructose and mannose metabolism: 1, 1
- Selenoamino acid metabolism: 1, 1
- Sulfur metabolism: 1, 2
- Starch and sucrose metabolism: 1, 0
- Tyrosine metabolism: 1, 4
- Pentose and glucuronate interconversions: 1, 0
- ROS detoxification: 1, 1